(S)-3-hydroxy-3-methylglutaryl-CoA degradation in Laccaria amethystina LaAM-08-1

Class: Metabolic intermediate metabolism. Proteins placed by automatic annotation (unreviewed entries).

Sub-pathway: acetoacetate from (S)-3-hydroxy-3-methylglutaryl-CoA
Step 1 of 1: hydroxymethylglutaryl-CoA lyase (EC 4.1.3.4). Genes: K443DRAFT_104162 (A0A0C9XA32)
  (3S)-3-hydroxy-3-methylglutaryl-CoA = acetoacetate + acetyl-CoA [RHEA:24404]
